Pathway: Glycerophospholipid metabolism - Neoundibacterium parvum
KEGG pathway upv00564
Organism: Neoundibacterium parvum (Prokaryotes > Bacteria > Betaproteobacteria > Neoundibacterium)
Genes are placed on KEGG's reference pathway by orthology. The organism may not use every step.
Class: Metabolism > Lipid metabolism

## Phosphatidylethanolamine (PE) biosynthesis, PA => PS => PE (module M00093, complete in this genome)
1) Phosphatidate => CDP-diacylglycerol. CTP + Phosphatidate <=> Diphosphate + CDP-diacylglycerol (R01799, EC 2.7.7.41). Catalysed by phosphatidate cytidylyltransferase: EJN92_17505.
2) CDP-diacylglycerol => Phosphatidylserine. CDP-diacylglycerol + L-Serine <=> CMP + Phosphatidylserine (R01800, EC 2.7.8.8). Catalysed by CDP-diacylglycerol---serine O-phosphatidyltransferase: EJN92_20280; CDP-diacylglycerol---serine O-phosphatidyltransferase: pssA (EJN92_01725).
3) Phosphatidylserine => Phosphatidylethanolamine. Phosphatidylserine <=> Phosphatidylethanolamine + CO2 (R02055, EC 4.1.1.65). Catalysed by phosphatidylserine decarboxylase: psd (EJN92_12900).

## Further reactions
1,2-Diacyl-sn-glycerol => Phosphatidate. ATP + 1,2-Diacyl-sn-glycerol <=> ADP + Phosphatidate (R02240, EC 2.7.1.107). Catalysed by diacylglycerol kinase (ATP): EJN92_21060.
1,2-Diacyl-sn-glycerol => Diacylglycerylhomoserine. 1,2-Diacyl-sn-glycerol + S-Adenosyl-L-methionine <=> Diacylglycerylhomoserine + 5'-Methylthioadenosine (R09072). Catalysed by S-adenosylmethionine-diacylglycerol 3-amino-3-carboxypropyl transferase: EJN92_09070.
Phosphatidylcholine => Choline phosphate + 1,2-Diacyl-sn-glycerol. Phosphatidylcholine + H2O <=> 1,2-Diacyl-sn-glycerol + Choline phosphate (R01312, EC 3.1.4.3). Catalysed by phospholipase C: EJN92_07210, EJN92_08000, EJN92_10310.
Phosphatidylcholine => 1-Acyl-sn-glycero-3-phosphocholine. Phosphatidylcholine + H2O <=> 1-Acyl-sn-glycero-3-phosphocholine + Fatty acid (R01315, EC 3.1.1.4). Catalysed by phospholipase A1/A2: EJN92_11775.
Phosphatidylcholine => 2-Acyl-sn-glycero-3-phosphocholine. Phosphatidylcholine + H2O <=> 2-Acyl-sn-glycero-3-phosphocholine + Fatty acid (R01316, EC 3.1.1.32). Catalysed by phospholipase A1/A2: EJN92_11775.
sn-Glycero-3-phosphocholine => sn-Glycerol 3-phosphate + Choline. sn-Glycero-3-phosphocholine + H2O <=> Choline + sn-Glycerol 3-phosphate (R01030, EC 3.1.4.46). Catalysed by glycerophosphoryl diester phosphodiesterase: EJN92_02660, EJN92_10585, EJN92_15285.
sn-Glycerol 3-phosphate <=> Glycerone phosphate. sn-Glycerol 3-phosphate + NAD+ <=> Glycerone phosphate + NADH + H+ (R00842, EC 1.1.1.94). Catalysed by glycerol-3-phosphate dehydrogenase (NAD(P)+): EJN92_06515.
1-Acyl-sn-glycerol 3-phosphate => Phosphatidate. Phosphatidate + CoA <=> 1-Acyl-sn-glycerol 3-phosphate + Acyl-CoA (R02241, EC 2.3.1.51). Catalysed by 1-acyl-sn-glycerol-3-phosphate acyltransferase: EJN92_04390, EJN92_14720.
sn-Glycerol 3-phosphate <=> Glycerone phosphate. sn-Glycerol 3-phosphate + NADP+ <=> Glycerone phosphate + NADPH + H+ (R00844, EC 1.1.1.94). Catalysed by glycerol-3-phosphate dehydrogenase (NAD(P)+): EJN92_06515.
sn-Glycerol 3-phosphate <=> Glycerone phosphate. sn-Glycerol 3-phosphate + FAD <=> Glycerone phosphate + FADH2 (R00848, EC 1.1.5.3). Catalysed by glycerol-3-phosphate dehydrogenase: EJN92_04070, EJN92_11285.
sn-Glycerol 3-phosphate => 1-Acyl-sn-glycerol 3-phosphate. Acyl phosphate + sn-Glycerol 3-phosphate <=> 1-Acyl-sn-glycerol 3-phosphate + Orthophosphate (R12241, EC 2.3.1.275). Catalysed by acyl phosphate:glycerol-3-phosphate acyltransferase: plsY (EJN92_02650).
Phosphatidylserine => 2-Acyl-sn-glycero-3-phosphoserine. Phosphatidylserine + H2O <=> 2-Acyl-sn-glycero-3-phosphoserine + Fatty acid (R04034, EC 3.1.1.32). Catalysed by phospholipase A1/A2: EJN92_11775.
Phosphatidylethanolamine => Ethanolamine phosphate + 1,2-Diacyl-sn-glycerol. Phosphatidylethanolamine + H2O <=> 1,2-Diacyl-sn-glycerol + Ethanolamine phosphate (R02052, EC 3.1.4.3). Catalysed by phospholipase C: EJN92_07210, EJN92_08000, EJN92_10310.
Phosphatidylethanolamine => 1-Acyl-sn-glycero-3-phosphoethanolamine. Phosphatidylethanolamine + H2O <=> 1-Acyl-sn-glycero-3-phosphoethanolamine + Fatty acid (R02053, EC 3.1.1.4). Catalysed by phospholipase A1/A2: EJN92_11775.
sn-Glycero-3-phosphoethanolamine => Ethanolamine + sn-Glycerol 3-phosphate. sn-Glycero-3-phosphoethanolamine + H2O <=> Ethanolamine + sn-Glycerol 3-phosphate (R01470, EC 3.1.4.46). Catalysed by glycerophosphoryl diester phosphodiesterase: EJN92_02660, EJN92_10585, EJN92_15285.
Phosphatidylethanolamine => 2-Acyl-sn-glycero-3-phosphoethanolamine. Phosphatidylethanolamine + H2O <=> 2-Acyl-sn-glycero-3-phosphoethanolamine + Fatty acid (R02054, EC 3.1.1.32). Catalysed by phospholipase A1/A2: EJN92_11775.
CDP-diacylglycerol => Phosphatidylglycerophosphate. CDP-diacylglycerol + sn-Glycerol 3-phosphate <=> CMP + Phosphatidylglycerophosphate (R01801, EC 2.7.8.5). Catalysed by CDP-diacylglycerol---glycerol-3-phosphate 3-phosphatidyltransferase: pgsA (EJN92_01105).
Phosphatidylglycerophosphate => Phosphatidylglycerol. Phosphatidylglycerophosphate + H2O <=> Phosphatidylglycerol + Orthophosphate (R02029, EC 3.1.3.27). Catalysed by phosphatidylglycerophosphatase A: EJN92_16860.
Phosphatidylglycerol => 1,2-Diacyl-sn-glycerol + 1,2-Diacyl-sn-glycerol. Phosphatidylglycerol + H2O <=> 1,2-Diacyl-sn-glycerol + sn-Glycerol 3-phosphate (R02027, EC 3.1.4.3). Catalysed by phospholipase C: EJN92_07210, EJN92_08000, EJN92_10310.
Phosphatidylglycerol => Cardiolipin. 2 Phosphatidylglycerol <=> Cardiolipin + Glycerol (R07390, EC 2.7.8.-). Catalysed by cardiolipin synthase A/B: clsB (EJN92_12670), cls (EJN92_15185).

## Modules complete in this genome
Phosphatidylethanolamine (PE) biosynthesis, PA => PS => PE (M00093)
